Organism: Polynucleobacter antarcticus. Proteins placed by automatic annotation (unreviewed entries).

Sub-pathway: 7,8-dihydrofolate from 2-amino-4-hydroxy-6-hydroxymethyl-7,8-dihydropteridine diphosphate and 4-aminobenzoate
Step 1 of 2: dihydropteroate synthase (EC 2.5.1.15). Genes: folP (DCO16_04390, A0A6M9PS97)
  (7,8-dihydropterin-6-yl)methyl diphosphate + 4-aminobenzoate = 7,8-dihydropteroate + diphosphate [RHEA:19949]
Step 2 of 2: tetrahydrofolate synthase (EC 6.3.2.17); dihydrofolate synthase (EC 6.3.2.12). Genes: DCO16_05220 (A0A6M9PUU5)
  (6S)-5,6,7,8-tetrahydrofolyl-(gamma-L-Glu)(n) + L-glutamate + ATP = (6S)-5,6,7,8-tetrahydrofolyl-(gamma-L-Glu)(n+1) + ADP + phosphate + H(+) [RHEA:10580]
  7,8-dihydropteroate + L-glutamate + ATP = 7,8-dihydrofolate + ADP + phosphate + H(+) [RHEA:23584]
  (6R)-5,10-methylenetetrahydrofolyl-(gamma-L-Glu)(n) + L-glutamate + ATP = (6R)-5,10-methylenetetrahydrofolyl-(gamma-L-Glu)(n+1) + ADP + phosphate + H(+) [RHEA:51912]
  10-formyltetrahydrofolyl-(gamma-L-Glu)(n) + L-glutamate + ATP = 10-formyltetrahydrofolyl-(gamma-L-Glu)(n+1) + ADP + phosphate + H(+) [RHEA:51904]

Sub-pathway: 5,6,7,8-tetrahydrofolate from 7,8-dihydrofolate
Step 1 of 1: dihydrofolate reductase (EC 1.5.1.3). Genes: DCO16_08365 (A0A6M9PLG9)
  (6S)-5,6,7,8-tetrahydrofolate + NADP(+) = 7,8-dihydrofolate + NADPH + H(+) [RHEA:15009]

Not placed at a step:
Other members. Genes: folK (DCO16_09535, A0A6M9PK38)

Pathway: tetrahydrofolate biosynthesis (cofactor biosynthesis) in Polynucleobacter antarcticus.
